pyruvate decarboxylation to acetyl CoA in Chlorella ohadii
Subsystem of Chlorella Ohadii GEM (fayazsoleymani/c_ohadii_GEM), a genome-scale metabolic model of Chlorella ohadii. It holds 3 reactions and 12 genes.
The model file names no subsystems; reactions are grouped by the subsystem or pathway that their identifiers have in BiGG, VMH, KEGG or MetaCyc, so a group may be only a fragment of its pathway.

reaction | equation | compartment | EC | gene rule | PMID
(R)-3-hydroxystearoyl-[acp] reductase;(R)-3-hydroxystearoyl-[acyl-carrier-protein]:NADP+ oxidoreductase | H+ + NADPH + 3-oxo-stearoyl-ACPs -> R-3-hydroxystearoyl-ACPs + NADP+ | mitochondrion | 1.1.1.100 | KAI7836863.1 or KAI7842249.1 | -
UDP-glucose pyrophosphorylase;UTPmdashglucose-1-phosphate uridylyltransferase;UTP-glucose-1-phosphate uridylyltransferase;UTP:glucose-1-phosphate uridylyltransferase;UDP-D-glucose pyrophosphorylase;UTP--glucose-1-phosphate uridylyltransferase;UDP-galactose/glucose pyrophosphorylase | alpha-D-glucopyranose 1-phosphate + UTP + H+ -> UDP-alpha-D-glucose + diphosphate | cytoplasm | 2.7.7.64, 2.7.7.9 | (KAI7842572.1 and KAI7845109.1) or KAI7840151.1 | -
photosystem I_chloroplast | H+ + NADP+ + 2 E- -> NADPH | chloroplast | - | KAI7837908.1 and KAI7838123.1 and KAI7839938.1 and KAI7843186.1 and KAI7843890.1 and KAI7844617.1 and KAI7845648.1 | -